Target: Asb17
Organism: Rattus norvegicus (translated from human by orthology)
Identifier: M0RCN3

Regulation collected from pathway and interaction resources:
- E2f4 regulates transcription of Asb17 [HTRIdb; PMID 17531812]